Target: TCF15
Organism: Homo sapiens
Evidence: text mining, prediction, high-throughput screens or automatic expansion of pathway diagrams; not curated as such by hand
Identifier: Q12870
Protein name: Transcription factor 15

Text-mined or predicted regulation:
1. SNAI2 (Zinc finger protein SNAI2) represses transcription of TCF15 [GEREDB; PMID 16516838]
2. Transcription factors without a cited paper, each regulates transcription of TCF15: CTCF, E2F4, FOS, FOXA1, GATA2, SOX2, TFAP2C [PAZAR, DoRothEA confidence D]

Intercellular roles and location: intracellular